Organism: Trochodendron aralioides
Source: MapMan bin assignment (PLAZA 5.0)

Genes assigned to this bin (1):
- TAR381G0167

MapMan bin: Photosynthesis > photophosphorylation > photosystem II > assembly > HCF244-OHP assembly factor complex > component OHP2
Identifier: 1.1.1.3.7.3
Parent bin: Photosynthesis > photophosphorylation > photosystem II > assembly > HCF244-OHP assembly factor complex
